L-valine degradation in Bradyrhizobium betae

Class: Amino-acid degradation. Proteins placed by automatic annotation (unreviewed entries).

Member: 3-hydroxyisobutyrate dehydrogenase (EC 1.1.1.31). Genes: B5V03_26715 (A0A4Q1UU48)
  3-hydroxy-2-methylpropanoate + NAD(+) = 2-methyl-3-oxopropanoate + NADH + H(+) [RHEA:17681]
